Organism: Paramagnetospirillum magnetotacticum MS-1. Proteins placed by automatic annotation (unreviewed entries).

Sub-pathway: sulfite from sulfate
Step 1 of 3: sulfate adenylyltransferase (EC 2.7.7.4); adenylyl-sulfate kinase (EC 2.7.1.25). Genes: cysC (CCC_03591, A0A0C2YT34)
  sulfate + ATP + H(+) = adenosine 5'-phosphosulfate + diphosphate [RHEA:18133]
  adenosine 5'-phosphosulfate + ATP = 3'-phosphoadenylyl sulfate + ADP + H(+) [RHEA:24152]

Pathway: hydrogen sulfide biosynthesis (sulfur metabolism) in Paramagnetospirillum magnetotacticum MS-1.
